Pathway: Glycerolipid metabolism - Caenorhabditis remanei (nematode)
KEGG pathway crq00561
Organism: Caenorhabditis remanei (nematode) (Eukaryotes > Animals > other Ecdysozoa > Nematodes)
The steps and any description are KEGG's general ones. This genome's genes are matched to them by orthology.
Class: Metabolism > Lipid metabolism

Triacylglycerol biosynthesis (module M00089, complete in this genome)
1. sn-Glycerol 3-phosphate => 1-Acyl-sn-glycerol 3-phosphate. sn-Glycerol 3-phosphate + Acyl-CoA <=> 1-Acyl-sn-glycerol 3-phosphate + CoA (R00851, EC 2.3.1.15). Catalysed by glycerol-3-phosphate O-acyltransferase 1/2: GCK72_017741; glycerol-3-phosphate O-acyltransferase 3/4: GCK72_023603, GCK72_024006, GCK72_023559.
2. 1-Acyl-sn-glycerol 3-phosphate => Phosphatidate. Phosphatidate + CoA <=> 1-Acyl-sn-glycerol 3-phosphate + Acyl-CoA (R02241, EC 2.3.1.51). Catalysed by lysophosphatidate acyltransferase: GCK72_020447, GCK72_023355; lysocardiolipin and lysophospholipid acyltransferase: GCK72_017928, GCK72_017929, GCK72_018104; lysophospholipid acyltransferase 1/2: GCK72_024437, GCK72_012095; lysophosphatidiate acyltransferase: GCK72_000267.
3. Phosphatidate => 1,2-Diacyl-sn-glycerol. Phosphatidate + H2O <=> 1,2-Diacyl-sn-glycerol + Orthophosphate (R02239, EC 3.1.3.4). Catalysed by phospholipid phosphatase: GCK72_003728, GCK72_023623, GCK72_006264, GCK72_006265; phosphatidate phosphatase LPIN: GCK72_018622.
4. 1,2-Diacyl-sn-glycerol => Triacylglycerol. Triacylglycerol + CoA <=> 1,2-Diacyl-sn-glycerol + Acyl-CoA (R02251, EC 2.3.1.20). Catalysed by diacylglycerol O-acyltransferase 1: GCK72_016629.

Further reactions
* 1-Acylglycerol => Glycerol. 1-Acylglycerol + H2O <=> Glycerol + Fatty acid (R01351, EC 3.1.1.23). Catalysed by abhydrolase domain-containing protein 16A: GCK72_009879.
* Glycerol => sn-Glycerol 3-phosphate. ATP + Glycerol <=> ADP + sn-Glycerol 3-phosphate (R00847, EC 2.7.1.30). Catalysed by glycerol kinase: GCK72_004010.
* 1-Acylglycerol => 1-Acyl-sn-glycerol 3-phosphate. ATP + 1-Acylglycerol <=> ADP + 1-Acyl-sn-glycerol 3-phosphate (R02757, EC 2.7.1.94). Catalysed by acylglycerol kinase: GCK72_010516.
* 1-Acylglycerol => 1,2-Diacyl-sn-glycerol. Acyl-CoA + 1-Acylglycerol <=> CoA + 1,2-Diacyl-sn-glycerol (R03755, EC 2.3.1.22). Catalysed by 2-acylglycerol O-acyltransferase 2: GCK72_017933; 2-acylglycerol O-acyltransferase 1: GCK72_017041.
* 1,2-Diacyl-sn-glycerol => Phosphatidate. ATP + 1,2-Diacyl-sn-glycerol <=> ADP + Phosphatidate (R02240, EC 2.7.1.107). Catalysed by diacylglycerol kinase (ATP): GCK72_015215, GCK72_022245, GCK72_024269, GCK72_009370.
* 1-Acylglycerol => 1,2-Diacyl-sn-glycerol. 2,3-Dehydroacyl-CoA + 1-Acylglycerol <=> CoA + 1,2-Diacyl-sn-glycerol (R03756, EC 2.3.1.22). Catalysed by 2-acylglycerol O-acyltransferase 2: GCK72_017933; 2-acylglycerol O-acyltransferase 1: GCK72_017041.
* Glycerone => Glycerone phosphate. ATP + Glycerone <=> ADP + Glycerone phosphate (R01011, EC 2.7.1.29). Catalysed by triose/dihydroxyacetone kinase / FAD-AMP lyase (cyclizing): GCK72_019051.
* Glycerol <=> D-Glyceraldehyde. Glycerol + NAD+ <=> D-Glyceraldehyde + NADH + H+ (R01036, EC 1.1.1.21). Catalysed by aldehyde reductase: GCK72_005759.
* D-Glyceraldehyde <=> D-Glycerate. D-Glyceraldehyde + NAD+ + H2O <=> D-Glycerate + NADH + H+ (R01752, EC 1.2.1.3). Catalysed by aldehyde dehydrogenase (NAD+): GCK72_008304, GCK72_017922; aldehyde dehydrogenase family 9 member A1: GCK72_011875, GCK72_009036; aldehyde dehydrogenase family 7 member A1: GCK72_010639.
* D-Glycerate => 2-Phospho-D-glycerate. D-Glycerate + ATP <=> 2-Phospho-D-glycerate + ADP (R08572, EC 2.7.1.165). Catalysed by glycerate 2-kinase: GCK72_011008.
* Glycerol <=> D-Glyceraldehyde. Glycerol + NADP+ <=> D-Glyceraldehyde + NADPH + H+ (R01041, EC 1.1.1.21). Catalysed by aldehyde reductase: GCK72_005759.

Modules complete in this genome
* Triacylglycerol biosynthesis (M00089)
